Nucleotide excision repair - Acinetobacter cumulans
KEGG pathway acum03420
Organism: Acinetobacter cumulans (Prokaryotes > Bacteria > other Gammaproteobacteria > Acinetobacter)
Genes are placed on KEGG's reference pathway by orthology. The organism may not use every step.
Class: Genetic Information Processing > Replication and repair

Nucleotide excision repair (NER) is a mechanism to recognize and repair bulky DNA damage caused by compounds, environmental carcinogens, and exposure to UV-light. In humans hereditary defects in the NER pathway are linked to at least three diseases: xeroderma pigmentosum (XP), Cockayne syndrome (CS), and trichothiodystrophy (TTD). The repair of damaged DNA involves at least 30 polypeptides within two different sub-pathways of NER known as transcription-coupled repair (TCR-NER) and global genome repair (GGR-NER). TCR refers to the expedited repair of lesions located in the actively transcribed strand of genes by RNA polymerase II (RNAP II). In GGR-NER the first step of damage recognition involves XPC-hHR23B complex together with XPE complex (in prokaryotes, uvrAB complex). The following steps of GGR-NER and TCR-NER are similar.

Genes:
C9E88_010845: transcription-repair coupling factor [K03723; EC 5.6.2.4]
uvrA (C9E88_005095): excinuclease ABC subunit UvrA [K03701]
uvrB (C9E88_009310): excinuclease ABC subunit UvrB [K03702]
uvrC (C9E88_005375): excinuclease ABC subunit UvrC [K03703]
C9E88_006330: AAA family ATPase [K03657; EC 5.6.2.4]
C9E88_010795: AAA family ATPase [K03657; EC 5.6.2.4]
polA (C9E88_007085): DNA polymerase I [K02335; EC 2.7.7.7]
ligA (C9E88_007410): NAD-dependent DNA ligase LigA [K01972; EC 6.5.1.2]
